EMBL GEMs Bacteroides reticulotermitis JCM 10512: NAD Metabolism
Organism: Bacteroides reticulotermitis JCM 10512
6 reactions and 5 genes.
The model file names no subsystems; reactions are grouped by the subsystem or pathway that their identifiers have in BiGG, VMH, KEGG or MetaCyc, so a group may be only a fragment of its pathway.

reaction | equation | compartment | EC | gene rule | PMID
Nicotinate-mononucleotide adenylyltransferase | ATP + Deamino-NAD+ + L-Glutamine + H2O → AMP + L-Glutamate + H+ + NAD+ + Diphosphate | cytosol | 6.3.5.1 | WP_044161052.1 | -
Nicotinamide ribonucleotide phosphohydrolase | H2O + NMN → Phosphate + N Ribosylnicotinamide C11H15N2O5 | cytosol | 3.1.3.5 | WP_044164619.1 or WP_044164621.1 | -
Purine nucleoside phosphorylase | Phosphate + N Ribosylnicotinamide C11H15N2O5 ⇌ H+ + Nicotinamide + Alpha-D-Ribose 1-phosphate | cytosol | 2.4.2.1 | WP_044163651.1 or WP_044164241.1 | -
Nucleotide phosphatase | H+ + Nicotinate + Alpha-D-Ribose 1-phosphate → Phosphate + Nicotinate D-ribonucleoside | cytosol | 2.4.2.1 | WP_044163651.1 | -
Nicotinate D-ribonucleotide synthase (ATP) | ATP + Nicotinate D-ribonucleoside → ADP + H+ + Nicotinate D-ribonucleotide | cytosol | 2.7.1.173 | WP_044164619.1 or WP_044164621.1 | -
5'-nucleotidase | H2O + Nicotinate D-ribonucleotide → Phosphate + Nicotinate D-ribonucleoside | cytosol | 3.1.3.5 | WP_044164621.1 | -

Genes: WP_044161052.1, WP_044164619.1, WP_044164621.1, WP_044163651.1, WP_044164241.1